Carbohydrate-active enzymes of one genome, by CAZy family (locus or protein name [GenBank protein]).
Glycoside Hydrolases (GH) in 20 proteins; GlycosylTransferases (GT) in 42 proteins; Carbohydrate Esterases (CE) in 2 proteins; Carbohydrate-Binding Modules (CBM) in 3 proteins

GH3 (1): QEZ52_10510 (NagZ) [WZK91013.1]
GH23 (8): QEZ52_17935 [WZK88462.1]; QEZ52_22570 [WZK91524.1]; QEZ52_06050 [WZK90107.1]; QEZ52_11235 [WZK87205.1]; QEZ52_23255 [WZK91631.1]; QEZ52_23280 [WZK91636.1]; QEZ52_22550 [WZK91578.1]; QEZ52_09425 [WZK90748.1]
GH25 (1): QEZ52_15710 [WZK88040.1]
GH102 (1): QEZ52_01260 [WZK89209.1]
GH103 (4): QEZ52_04605 [WZK89834.1]; QEZ52_00630 [WZK91089.1]; QEZ52_09330 [WZK90730.1]; QEZ52_03265 [WZK89583.1]
GH108 (1): QEZ52_10050 [WZK90868.1]
GH186 (1): QEZ52_15280 [WZK87955.1]
GHnc (3): QEZ52_09575 [WZK90776.1]; QEZ52_14980 [WZK87902.1]; QEZ52_19845 [WZK88823.1]
GT1 (6): QEZ52_02640 [WZK90949.1]; QEZ52_02620 [WZK89464.1]; QEZ52_04125 (fragment) [WZK89743.1]; QEZ52_06455 [WZK90185.1]; QEZ52_06485 [WZK90191.1]; QEZ52_04120 [WZK89742.1]
GT2 (11): QEZ52_21900 [WZK91396.1]; QEZ52_05575 [WZK90015.1]; QEZ52_11485 [WZK87254.1]; QEZ52_11655 [WZK87286.1]; QEZ52_04135 [WZK89745.1]; QEZ52_05550 [WZK90010.1]; QEZ52_15285 (MdoH) [WZK87956.1]; QEZ52_07775 [WZK90431.1]; QEZ52_05595 [WZK90019.1]; QEZ52_04115 [WZK89741.1]; QEZ52_13600 [WZK87640.1]
GT4 (5): QEZ52_05545 [WZK90009.1]; QEZ52_14630 [WZK87836.1]; QEZ52_04130 [WZK89744.1]; QEZ52_02635 [WZK89467.1]; QEZ52_02630 [WZK89466.1]
GT11 (1): QEZ52_20510 [WZK88944.1]
GT14 (2): QEZ52_01645 [WZK89283.1]; QEZ52_18165 [WZK88506.1]
GT19 (1): QEZ52_11350 (LpxB) [WZK87227.1]
GT25 (1): QEZ52_20485 [WZK88939.1]
GT26 (1): QEZ52_05590 [WZK90018.1]
GT28 (1): QEZ52_14970 [WZK87900.1]
GT30 (2): QEZ52_14625 [WZK87835.1]; QEZ52_19985 [WZK88850.1]
GT51 (4): QEZ52_19540 (PbpC) [WZK91078.1]; QEZ52_18115 [WZK88497.1]; QEZ52_13810 [WZK87681.1]; QEZ52_01740 (MtgA) [WZK89299.1]
GT107+GT107 (1): QEZ52_13240 [WZK87572.1]
GT119 (2): QEZ52_14975 (FtsW) [WZK87901.1]; QEZ52_17820 (RodA) [WZK88439.1]
GTnc (4): QEZ52_14185 [WZK87748.1]; QEZ52_08330 [WZK90539.1]; QEZ52_06370 [WZK90169.1]; QEZ52_14195 [WZK87750.1]
CE4 (1): QEZ52_05630 (PuuE) [WZK90026.1]
CE11 (1): QEZ52_14910 (LpxC) [WZK87889.1]
CBM50 (2): QEZ52_03610 [WZK89652.1]; QEZ52_09125 [WZK90689.1]
CBM50+CBM50 (1): QEZ52_14310 [WZK87772.1]

The entry described above is Aliisedimentitalea scapharcae KCTC 42119.